UDP-N-acetyl-alpha-D-glucosamine biosynthesis in Giardia lamblia ATCC 50803

Class: Nucleotide-sugar biosynthesis. Proteins placed by automatic annotation (unreviewed entries).

Sub-pathway: N-acetyl-alpha-D-glucosamine 1-phosphate from alpha-D-glucosamine 6-phosphate (route I)
Step 1 of 2: glucosamine-phosphate N-acetyltransferase (EC 2.3.1.4). Genes: GL50803_0014651 (A8B5X9), GL50803_0014259 (E2RTY2)
  D-glucosamine 6-phosphate + acetyl-CoA = N-acetyl-D-glucosamine 6-phosphate + CoA + H(+) [RHEA:10292]
